Organism: Physcomitrium patens
Source: MapMan bin assignment (MapMan 3, cosmoss V1.6)

Genes assigned to this bin (5):
Pp1s18_90V6.1, Pp1s286_14V6.1, Pp1s33_8V6.1, Pp1s5_15V6.1, Pp1s5_17V6.1

MapMan bin: protein > aa activation > proline-tRNA ligase
Identifier: 29.1.15
Parent bin: protein > aa activation
